Glycolysis/gluconeogenesis in Pseudomonas psychrophila RGCB 166
Subsystem of AGORA2 Pseudomonas psychrophila RGCB 166, a genome-scale metabolic model of Pseudomonas psychrophila RGCB 166, version 2.01. It holds 27 reactions and 35 genes.
Reactions are grouped by the subsystem they have in other AGORA2 strains.

1. alcohol dehydrogenase (ethanol) (ALCD2x), EC 1.1.1.1, 1.1.1.71
   Ethanol + NAD+ ⇌ Acetaldehyde + H+ + NADH  (cytoplasm)
   Genes: TU76_RS00770 or TU76_RS01375 or TU76_RS16320 or TU76_RS12300 or TU76_RS12040 or TU76_RS14625 or TU76_RS00775 or TU76_RS02355

2. Aldehyde Dehydrogenase (Acetaldehyde, NAD) (ALDD2x), EC 1.2.1.3, 1.2.1.5
   Acetaldehyde + H2O + NAD+ → Acetate + 2 H+ + NADH  (cytoplasm)
   Genes: TU76_RS23195 or TU76_RS05620 or TU76_RS13520 or TU76_RS07945 or TU76_RS21640

3. Acetyl Coenzyme A Synthetase (ACS), EC 6.2.1.1
   Acetate + ATP + CoA → Acetyl-CoA + AMP + Diphosphate  (cytoplasm)
   Genes: TU76_RS12790

4. pyruvate dehydrogenase (dihydrolipoamide) reversible (PDHbr), EC 2.3.1.12
   S-Acetyldihydrolipoamide + CoA ⇌ Acetyl-CoA + dihydrolipoamide  (cytoplasm)
   Genes: TU76_RS19785

5. pyruvate dehydrogenase (dihydrolipoamide dehydrogenase) (PDHc), EC 1.8.1.4
   dihydrolipoamide + NAD+ → H+ + lipoamide + NADH  (cytoplasm)
   Genes: TU76_RS10315 or TU76_RS00300

6. aldehyde dehydrogenase D glyceraldehyde NAD (ALDD8x)
   D-Glyceraldehyde + H2O + NAD+ → D-glycerate + 2 H+ + NADH  (cytoplasm)
   Genes: TU76_RS21640 or TU76_RS13520 or TU76_RS05620 or TU76_RS07945 or TU76_RS23195

7. Enolase (ENO), EC 4.2.1.11
   D-Glycerate 2-phosphate ⇌ H2O + Phosphoenolpyruvate  (cytoplasm)
   Genes: TU76_RS07685

8. Pyruvate Kinase (PYK), EC 2.7.1.40
   ADP + H+ + Phosphoenolpyruvate → ATP + Pyruvate  (cytoplasm)
   Genes: TU76_RS12285

9. L-Lactate Dehydrogenase (LDH_L), EC 1.1.1.27
   L-lactate + NAD+ ⇌ H+ + NADH + Pyruvate  (cytoplasm)

10. phosphoenolpyruvate synthase (PPS), EC 2.7.9.2
   ATP + H2O + Pyruvate → AMP + 2 H+ + Phosphoenolpyruvate + phosphate  (cytoplasm)
   Genes: TU76_RS02525

11. fructose-1-phosphate kinase (FRUK), EC 2.7.1.56
   ATP + D-Fructose 1-phosphate → ADP + D-Fructose 1,6-bisphosphate + H+  (cytoplasm)
   Genes: TU76_RS04785 and unknown gene

12. Fructose-Bisphosphate Aldolase (FBA), EC 4.1.2.13
   D-Fructose 1,6-bisphosphate ⇌ Dihydroxyacetone phosphate + Glyceraldehyde 3-phosphate  (cytoplasm)
   Genes: TU76_RS18635

13. Triose-Phosphate Isomerase (TPI), EC 5.3.1.1
   Dihydroxyacetone phosphate ⇌ Glyceraldehyde 3-phosphate  (cytoplasm)
   Genes: TU76_RS22600

14. Glyceraldehyde-3-Phosphate Dehydrogenase (GAPD), EC 1.2.1.12, 1.2.1.59
   Glyceraldehyde 3-phosphate + NAD+ + phosphate ⇌ 3-Phospho-D-glyceroyl phosphate + H+ + NADH  (cytoplasm)
   Genes: TU76_RS13065

15. D-Glyceraldehyde-3-phosphate:NADP+ oxidoreductase(phosphorylating) (GAPD_NADP), EC 1.2.1.13, 1.2.1.59
   Glyceraldehyde 3-phosphate + NADP+ + phosphate ⇌ 3-Phospho-D-glyceroyl phosphate + H+ + NADPH  (cytoplasm)
   Genes: TU76_RS00965

16. Phosphoglycerate Kinase (PGK), EC 2.7.2.3
   3-Phospho-D-glycerate + ATP ⇌ 3-Phospho-D-glyceroyl phosphate + ADP  (cytoplasm)
   Genes: TU76_RS18625

17. Fructose-Bisphosphatase (FBP), EC 3.1.3.11
   D-Fructose 1,6-bisphosphate + H2O → D-Fructose 6-phosphate + phosphate  (cytoplasm)
   Genes: TU76_RS23680

18. beta-D-Glucose 6-phosphate ketol-isomerase (G6PI3), EC 5.3.1.9
   beta-D-glucose 6-phosphate ⇌ D-Fructose 6-phosphate  (cytoplasm)
   Genes: TU76_RS22520

19. Phosphofructokinase (PFK), EC 2.7.1.11
   ATP + D-Fructose 6-phosphate → ADP + D-Fructose 1,6-bisphosphate + H+  (cytoplasm)

20. Glucose-6-Phosphate Isomerase (PGI), EC 5.3.1.9
   D-Glucose 6-phosphate ⇌ D-Fructose 6-phosphate  (cytoplasm)
   Genes: TU76_RS22520

21. aldose 1-epimerase (glucose), reversible (GALM1r), EC 5.1.3.3
   beta D-glucose ⇌ D-glucose  (cytoplasm)
   Genes: TU76_RS13010 or TU76_RS21325 or TU76_RS00255

22. Hexokinase (D-Glucose:ATP) (HEX1), EC 2.7.1.1, 2.7.1.2
   ATP + D-glucose → ADP + D-Glucose 6-phosphate + H+  (cytoplasm)
   Genes: TU76_RS13055

23. alpha-D-Glucose 6-phosphate ketol-isomerase (G6PI), EC 5.3.1.9
   D-Glucose 6-phosphate ⇌ beta-D-glucose 6-phosphate  (cytoplasm)
   Genes: TU76_RS22520

24. Phosphoglucomutase (PGMT), EC 5.4.2.2, 5.4.2.5, 5.4.2.8
   D-Glucose 1-phosphate ⇌ D-Glucose 6-phosphate  (cytoplasm)
   Genes: TU76_RS23240 or TU76_RS16305

25. ATPD-glucose 6-phosphotransferase (HEXb), EC 2.7.1.1
   ATP + beta D-glucose → ADP + beta-D-glucose 6-phosphate + H+  (cytoplasm)
   Genes: TU76_RS13055

26. Phosphofructokinase (PFK_2), EC 2.7.1.11
   ATP + D-Tagatose 6-phosphate → ADP + H+ + D-Tagatose 1,6-biphosphate  (cytoplasm)
   Genes: TU76_RS04785 and unknown gene

27. Phosphoglycerate Mutase (PGM), EC 5.4.2.1, 5.4.2.11, 5.4.2.12
   D-Glycerate 2-phosphate ⇌ 3-Phospho-D-glycerate  (cytoplasm)
   Genes: TU76_RS17820

Genes: TU76_RS12790, TU76_RS00770, TU76_RS01375, TU76_RS16320, TU76_RS12300, TU76_RS12040, TU76_RS14625, TU76_RS00775, TU76_RS02355, TU76_RS23195, TU76_RS05620, TU76_RS13520, TU76_RS07945, TU76_RS21640, TU76_RS07685, TU76_RS18635, TU76_RS23680, TU76_RS04785, TU76_RS22520, TU76_RS13010, TU76_RS21325, TU76_RS00255, TU76_RS13065, TU76_RS00965, TU76_RS13055, TU76_RS19785, TU76_RS10315, TU76_RS00300, TU76_RS18625, TU76_RS17820, TU76_RS23240, TU76_RS16305, TU76_RS02525, TU76_RS12285, TU76_RS22600